Organism: Polaribacter atrinae. Proteins placed by automatic annotation (unreviewed entries).

Member: 6-carboxytetrahydropterin synthase (EC 4.1.2.50). Genes: LPB303_10275 (A0A176TB03), LPB303_06750 (A0A176TDF6)
  7,8-dihydroneopterin 3'-triphosphate + H2O = 6-carboxy-5,6,7,8-tetrahydropterin + triphosphate + acetaldehyde + 2 H(+) [RHEA:27966]
Member: 7-carboxy-7-deazaguanine synthase (EC 4.3.99.3). Genes: queE (LPB303_10915, A0A176TB83)
  6-carboxy-5,6,7,8-tetrahydropterin + H(+) = 7-carboxy-7-carbaguanine + NH4(+) [RHEA:27974]

Pathway: 7-cyano-7-deazaguanine biosynthesis (purine metabolism) in Polaribacter atrinae.
